Organism: Roseovarius gaetbuli. Proteins placed by automatic annotation (unreviewed entries).

Member: glucose-6-phosphate isomerase (EC 5.3.1.9). Genes: pgi (ROG8370_00318, A0A1X6Y8N1)
  alpha-D-glucose 6-phosphate = beta-D-fructose 6-phosphate [RHEA:11816]
Member: triose-phosphate isomerase (EC 5.3.1.1). Genes: tpiA (ROG8370_01949, A0A1X6ZAB5)
  D-glyceraldehyde 3-phosphate = dihydroxyacetone phosphate [RHEA:18585]
Member: phosphoenolpyruvate carboxykinase (ATP) (EC 4.1.1.49). Genes: pckA (ROG8370_01176, A0A1X6YV37)
  oxaloacetate + ATP = phosphoenolpyruvate + ADP + CO2 [RHEA:18617]
Member: pyruvate carboxylase (EC 6.4.1.1). Genes: cfiB (ROG8370_01512, A0A1X6YZX1)
  hydrogencarbonate + pyruvate + ATP = oxaloacetate + ADP + phosphate + H(+) [RHEA:20844]

Pathway: gluconeogenesis (carbohydrate biosynthesis) in Roseovarius gaetbuli.
